Fatty acid beta-oxidation in Horticoccus luteus

Class: Lipid metabolism. Proteins placed by automatic annotation (unreviewed entries).

Member: 3-hydroxyacyl-CoA dehydrogenase (EC 1.1.1.35). Genes: K0B96_02910 (A0A8F9XM15)
  a (3S)-3-hydroxyacyl-CoA + NAD(+) = a 3-oxoacyl-CoA + NADH + H(+) [RHEA:22432]
